One subsystem of 16bestgem Desmarestia herbacea MALE, a genome-scale metabolic model of Desmarestia herbacea: 5 reactions and 7 genes.

1. 3-Dehydroquinate hydro-lyase
   3-dehydroquinate ⇌ H2O + 3-dehydroshikimate  (cytosol)
   Genes: (D_herbacea_M_contig71_14371_1) or (D_herbacea_M_contig97_16102_1) or (D_herbacea_M_contig221_5961_1)

2. Shikimate:NADP+ 5-oxidoreductase
   H+ + 3-dehydroshikimate + NADPH → shikimate + NADP+  (cytosol)
   Genes: D_herbacea_M_contig97_16102_1

3. ATP:shikimate 3-phosphotransferase
   shikimate + ATP → H+ + shikimate 3-phosphate + ADP  (cytosol)
   Genes: (D_herbacea_M_contig115_1258_1) or (D_herbacea_M_contig97_16102_1)

4. Phosphoenolpyruvate:3-phosphoshikimate
   shikimate 3-phosphate + phosphoenolpyruvate ⇌ phosphate + 5-enolpyruvoyl-shikimate 3-phosphate  (cytosol)
   Genes: (D_herbacea_M_contig695_14087_1) or (D_herbacea_M_contig97_16102_1)

5. 5-O-(1-Carboxyvinyl)-3-phosphoshikimate phosphate-lyase
   5-enolpyruvoyl-shikimate 3-phosphate → chorismate + phosphate  (cytosol)
   Genes: (D_herbacea_M_contig2_4950_1) or (D_herbacea_M_contig265_7159_1)

Genes: D_herbacea_M_contig695_14087_1, D_herbacea_M_contig97_16102_1, D_herbacea_M_contig71_14371_1, D_herbacea_M_contig221_5961_1, D_herbacea_M_contig2_4950_1, D_herbacea_M_contig265_7159_1, D_herbacea_M_contig115_1258_1

Subsystem: chorismate biosynthesis from 3-dehydroquinate